Glycolysis/gluconeogenesis in Acinetobacter sp WC 141
Subsystem of AGORA2 Acinetobacter sp WC 141, a genome-scale metabolic model of Acinetobacter sp WC 141, version 2.01. It holds 26 reactions and 33 genes.

1. alcohol dehydrogenase (ethanol), EC 1.1.1.1, 1.1.1.71
   Ethanol + NAD+ <=> Acetaldehyde + H+ + NADH  (cytosol)
   Genes: ACINWC141_RS06305 or ACINWC141_RS08325 or ACINWC141_RS01750 or ACINWC141_RS14730 or ACINWC141_RS13025

2. Aldehyde Dehydrogenase (Acetaldehyde, NAD), EC 1.2.1.3, 1.2.1.5
   Acetaldehyde + H2O + NAD+ => Acetate + 2 H+ + NADH  (cytosol)
   Genes: ACINWC141_RS02835 or ACINWC141_RS03035 or ACINWC141_RS13010 or ACINWC141_RS00205 or ACINWC141_RS17440

3. Acetyl Coenzyme A Synthetase, EC 6.2.1.1
   Acetate + ATP + CoA => Acetyl-CoA + AMP + Diphosphate  (cytosol)
   Genes: ACINWC141_RS12945

4. pyruvate dehydrogenase (dihydrolipoamide) reversible, EC 2.3.1.12
   S-Acetyldihydrolipoamide + CoA <=> Acetyl-CoA + dihydrolipoamide  (cytosol)
   Genes: ACINWC141_RS11470 or ACINWC141_RS17170

5. pyruvate dehydrogenase (dihydrolipoamide dehydrogenase), EC 1.8.1.4
   dihydrolipoamide + NAD+ => H+ + lipoamide + NADH  (cytosol)
   Genes: ACINWC141_RS07395 or ACINWC141_RS06220 or ACINWC141_RS17165

6. Thiamin diphosphate carboxylase
   Acetaldehyde + Thiamine diphosphate <=> Hydroxy ethyl Thiamin diphosphate  (cytosol)
   Genes: ACINWC141_RS17430

7. aldehyde dehydrogenase D glyceraldehyde NAD
   D-Glyceraldehyde + H2O + NAD+ => D-glycerate + 2 H+ + NADH  (cytosol)
   Genes: ACINWC141_RS17440 or ACINWC141_RS00205 or ACINWC141_RS03035 or ACINWC141_RS13010 or ACINWC141_RS02835

8. Enolase, EC 4.2.1.11
   D-Glycerate 2-phosphate <=> H2O + Phosphoenolpyruvate  (cytosol)
   Genes: 903915.3.2996_3.peg

9. Pyruvate Kinase, EC 2.7.1.40
   ADP + H+ + Phosphoenolpyruvate => ATP + Pyruvate  (cytosol)

10. L-Lactate Dehydrogenase, EC 1.1.1.27
   L-lactate + NAD+ <=> H+ + NADH + Pyruvate  (cytosol)
   Genes: ACINWC141_RS02110

11. phosphoenolpyruvate synthase, EC 2.7.9.2
   ATP + H2O + Pyruvate => AMP + 2 H+ + Phosphoenolpyruvate + phosphate  (cytosol)
   Genes: ACINWC141_RS12530

12. fructose-1-phosphate kinase, EC 2.7.1.56
   ATP + D-Fructose 1-phosphate => ADP + D-Fructose 1,6-bisphosphate + H+  (cytosol)
   Genes: ACINWC141_RS15465 and unknown gene

13. Fructose-Bisphosphate Aldolase, EC 4.1.2.13
   D-Fructose 1,6-bisphosphate <=> Dihydroxyacetone phosphate + Glyceraldehyde 3-phosphate  (cytosol)
   Genes: 903915.3.206_5.peg

14. Triose-Phosphate Isomerase, EC 5.3.1.1
   Dihydroxyacetone phosphate <=> Glyceraldehyde 3-phosphate  (cytosol)
   Genes: 903915.3.3218_45.peg

15. Glyceraldehyde-3-Phosphate Dehydrogenase, EC 1.2.1.12, 1.2.1.59
   Glyceraldehyde 3-phosphate + NAD+ + phosphate <=> 3-Phospho-D-glyceroyl phosphate + H+ + NADH  (cytosol)
   Genes: 903915.3.2060_13.peg or 903915.3.923_11.peg

16. D-Glyceraldehyde-3-phosphate:NADP+ oxidoreductase(phosphorylating), EC 1.2.1.13, 1.2.1.59
   Glyceraldehyde 3-phosphate + NADP+ + phosphate <=> 3-Phospho-D-glyceroyl phosphate + H+ + NADPH  (cytosol)
   Genes: 903915.3.2060_13.peg or 903915.3.3485_15.peg

17. Phosphoglycerate Kinase, EC 2.7.2.3
   3-Phospho-D-glycerate + ATP <=> 3-Phospho-D-glyceroyl phosphate + ADP  (cytosol)
   Genes: 903915.3.204_30.peg

18. Fructose-Bisphosphatase, EC 3.1.3.11
   D-Fructose 1,6-bisphosphate + H2O => D-Fructose 6-phosphate + phosphate  (cytosol)
   Genes: 903915.3.3547_8.peg

19. beta-D-Glucose 6-phosphate ketol-isomerase, EC 5.3.1.9
   beta-D-glucose 6-phosphate <=> D-Fructose 6-phosphate  (cytosol)
   Genes: ACINWC141_RS02085

20. Glucose-6-Phosphate Isomerase, EC 5.3.1.9
   D-Glucose 6-phosphate <=> D-Fructose 6-phosphate  (cytosol)
   Genes: 903915.3.409_27.peg

21. aldose 1-epimerase (glucose), reversible, EC 5.1.3.3
   beta D-glucose <=> D-glucose  (cytosol)
   Genes: ACINWC141_RS00245

22. Phosphoenolpyruvate Carboxykinase (GTP), EC 4.1.1.32
   GTP + Oxaloacetate => CO2 + GDP + Phosphoenolpyruvate  (cytosol)
   Genes: 903915.3.2775_21.peg

23. Phosphofructokinase, EC 2.7.1.11
   ATP + D-Tagatose 6-phosphate => ADP + H+ + D-Tagatose 1,6-biphosphate  (cytosol)
   Genes: ACINWC141_RS15465 and unknown gene

24. Phosphoglycerate Mutase, EC 5.4.2.1, 5.4.2.11, 5.4.2.12
   D-Glycerate 2-phosphate <=> 3-Phospho-D-glycerate  (cytosol)
   Genes: ACINWC141_RS14360

25. Phosphoglucomutase, EC 5.4.2.2, 5.4.2.5, 5.4.2.8
   D-Glucose 1-phosphate <=> D-Glucose 6-phosphate  (cytosol)

26. alpha-D-Glucose 6-phosphate ketol-isomerase, EC 5.3.1.9
   D-Glucose 6-phosphate <=> beta-D-glucose 6-phosphate  (cytosol)
   Genes: ACINWC141_RS02085

Genes: ACINWC141_RS12945, ACINWC141_RS06305, ACINWC141_RS08325, ACINWC141_RS01750, ACINWC141_RS14730, ACINWC141_RS13025, ACINWC141_RS02835, ACINWC141_RS03035, ACINWC141_RS13010, ACINWC141_RS00205, ACINWC141_RS17440, 903915.3.2996_3.peg, 903915.3.206_5.peg, 903915.3.3547_8.peg, ACINWC141_RS15465, ACINWC141_RS02085, ACINWC141_RS00245, 903915.3.2060_13.peg, 903915.3.923_11.peg, 903915.3.3485_15.peg, ACINWC141_RS02110, ACINWC141_RS11470, ACINWC141_RS17170, ACINWC141_RS07395, ACINWC141_RS06220, ACINWC141_RS17165, 903915.3.2775_21.peg, 903915.3.409_27.peg, 903915.3.204_30.peg, ACINWC141_RS14360, ACINWC141_RS12530, ACINWC141_RS17430, 903915.3.3218_45.peg